Protein biosynthesis > ribosome biogenesis > large ribosomal subunit (LSU) > LSU proteome > component RPL35
Eragrostis curvula, MapMan bin assignment (PLAZA 5.0)

Identifier: 17.1.2.1.35
Parent bin: Protein biosynthesis > ribosome biogenesis > large ribosomal subunit (LSU) > LSU proteome

Genes assigned to this bin (2):
- EJB05_37291
- EJB05_21598
